Pathway: Pantothenate and CoA biosynthesis - Magnetospirillum sp. XM-1
KEGG pathway magx00770
Organism: Magnetospirillum sp. XM-1 (Prokaryotes > Bacteria > Alphaproteobacteria > Magnetospirillum)
Genes are placed on KEGG's reference pathway by orthology. The organism may not use every step.
Class: Metabolism > Metabolism of cofactors and vitamins

[Pantothenate biosynthesis, valine/L-aspartate => pantothenate (module M00119, complete in this genome)]
Step 1: L-Valine <=> 3-Methyl-2-oxobutanoic acid. L-Valine + 2-Oxoglutarate <=> 3-Methyl-2-oxobutanoic acid + L-Glutamate (R01214, EC 2.6.1.42). Catalysed by branched-chain amino acid aminotransferase: ilvE (XM1_0121).
Step 2: 3-Methyl-2-oxobutanoic acid => 2-Dehydropantoate. 5,10-Methylenetetrahydrofolate + 3-Methyl-2-oxobutanoic acid + H2O <=> Tetrahydrofolate + 2-Dehydropantoate (R01226, EC 2.1.2.11). Catalysed by 3-methyl-2-oxobutanoate hydroxymethyltransferase: panB (XM1_0517).
Step 3: 2-Dehydropantoate <=> (R)-Pantoate. (R)-Pantoate + NADP+ <=> 2-Dehydropantoate + NADPH + H+ (R02472, EC 1.1.1.169). Catalysed by 2-dehydropantoate 2-reductase: XM1_2693.
Step 4: New starting compound: L-Aspartate => beta-Alanine. L-Aspartate <=> beta-Alanine + CO2 (R00489, EC 4.1.1.11). Catalysed by aspartate 1-decarboxylase: panD (XM1_1295).
Step 5: (R)-Pantoate + beta-Alanine => Pantothenate. ATP + (R)-Pantoate + beta-Alanine <=> AMP + Diphosphate + Pantothenate (R02473, EC 6.3.2.1). Catalysed by pantoate--beta-alanine ligase: panC (XM1_0518).

[Coenzyme A biosynthesis, pantothenate => CoA (module M00120, complete in this genome)]
Step 1: Pantothenate => D-4'-Phosphopantothenate. ATP + Pantothenate <=> ADP + D-4'-Phosphopantothenate (R03018, EC 2.7.1.33). Catalysed by type III pantothenate kinase: coaX (XM1_3582).
Step 2: D-4'-Phosphopantothenate => (R)-4'-Phosphopantothenoyl-L-cysteine. CTP + D-4'-Phosphopantothenate + L-Cysteine <=> CMP + Diphosphate + (R)-4'-Phosphopantothenoyl-L-cysteine (R04231, EC 6.3.2.5). Catalysed by phosphopantothenoylcysteine decarboxylase / phosphopantothenate---cysteine ligase: dfp (XM1_1165).
Step 3: (R)-4'-Phosphopantothenoyl-L-cysteine => Pantetheine 4'-phosphate. (R)-4'-Phosphopantothenoyl-L-cysteine <=> Pantetheine 4'-phosphate + CO2 (R03269, EC 4.1.1.36). Catalysed by phosphopantothenoylcysteine decarboxylase / phosphopantothenate---cysteine ligase: dfp.
Step 4: Pantetheine 4'-phosphate <=> Dephospho-CoA. ATP + Pantetheine 4'-phosphate <=> Diphosphate + Dephospho-CoA (R03035, EC 2.7.7.3). Catalysed by pantetheine-phosphate adenylyltransferase: coaD (XM1_3251).
Step 5: Dephospho-CoA => CoA. ATP + Dephospho-CoA <=> ADP + CoA (R00130, EC 2.7.1.24). Catalysed by dephospho-CoA kinase: coaE (XM1_0830).

[Further reactions]
- 3-Aminopropanal => beta-Alanine. 3-Aminopropanal + NAD+ + H2O <=> beta-Alanine + NADH + H+ (R00904, EC 1.2.1.3). Catalysed by aldehyde dehydrogenase (NAD+): betB (XM1_3403), XM1_1680.
- Pantetheine 4'-phosphate <=> Dephospho-CoA. Dephospho-CoA + H2O <=> Pantetheine 4'-phosphate + AMP (R03036, EC 3.6.1.9). Catalysed by nucleoside triphosphate diphosphatase: mazG (XM1_3186).
- CoA + Apo-[acyl-carrier protein] => Acyl-carrier protein + Adenosine 3',5'-bisphosphate. CoA + Apo-[acyl-carrier protein] <=> Adenosine 3',5'-bisphosphate + Acyl-carrier protein (R01625, EC 2.7.8.7, 2.7.8.-). Catalysed by holo-[acyl-carrier protein] synthase: acpS (XM1_3078); 4'-phosphopantetheinyl transferase: XM1_1983.
- Pyruvate => (S)-2-Acetolactate. (S)-2-Acetolactate + CO2 <=> 2 Pyruvate (R00226, EC 2.2.1.6). Catalysed by acetolactate synthase I/II/III large subunit: ilvI (XM1_4382), XM1_3315; acetolactate synthase I/III small subunit: ilvH (XM1_4383).
- (S)-2-Acetolactate => (R)-2,3-Dihydroxy-3-methylbutanoate. (R)-2,3-Dihydroxy-3-methylbutanoate + NADP+ <=> (S)-2-Acetolactate + NADPH + H+ (R04439, EC 1.1.1.86). Catalysed by ketol-acid reductoisomerase: ilvC (XM1_4384).
- (R)-2,3-Dihydroxy-3-methylbutanoate => 3-Methyl-2-oxobutanoic acid. (R)-2,3-Dihydroxy-3-methylbutanoate <=> 3-Methyl-2-oxobutanoic acid + H2O (R04441, EC 4.2.1.9). Catalysed by dihydroxy-acid dehydratase: ilvD (XM1_3301).
- Pantetheine => Pantetheine 4'-phosphate. ATP + Pantetheine <=> ADP + Pantetheine 4'-phosphate (R02971, EC 2.7.1.33). Catalysed by type III pantothenate kinase: coaX.
- N-((R)-Pantothenoyl)-L-cysteine => (R)-4'-Phosphopantothenoyl-L-cysteine. ATP + N-((R)-Pantothenoyl)-L-cysteine <=> ADP + (R)-4'-Phosphopantothenoyl-L-cysteine (R04391, EC 2.7.1.33). Catalysed by type III pantothenate kinase: coaX.

[Modules complete in this genome]
- Valine/isoleucine biosynthesis, pyruvate => valine / 2-oxobutanoate => isoleucine (M00019)
- Pantothenate biosynthesis, valine/L-aspartate => pantothenate (M00119)
- Coenzyme A biosynthesis, pantothenate => CoA (M00120)
